Glycine biosynthesis in Planomonospora parontospora subsp. sphaerica

Class: Amino-acid biosynthesis. Proteins placed by automatic annotation (unreviewed entries).

Sub-pathway: glycine from L-serine
Step 1 of 1: glycine hydroxymethyltransferase (EC 2.1.2.1). Genes: glyA_1 (PS9374_01711, A0A161LJW4), glyA (PS9374_01049, A0A171BPZ0)
  (6R)-5,10-methylene-5,6,7,8-tetrahydrofolate + glycine + H2O = (6S)-5,6,7,8-tetrahydrofolate + L-serine [RHEA:15481]
